# Lipid metabolism > fatty acid biosynthesis > citrate shuttle > MPC pyruvate carrier complex > component MPC2

Organism: Populus trichocarpa
Source: MapMan bin assignment (PLAZA 5.0)

Genes assigned to this bin (1):
- LOC7485419 (mitochondrial pyruvate carrier 4)

Identifier: 5.1.1.5.2
Parent bin: Lipid metabolism > fatty acid biosynthesis > citrate shuttle > MPC pyruvate carrier complex
